Pyridoxal 5'-phosphate salvage in Aeromicrobium fastidiosum

Class: Cofactor metabolism. Proteins placed by automatic annotation (unreviewed entries).

Sub-pathway: pyridoxal 5'-phosphate from pyridoxine 5'-phosphate
Step 1 of 1: pyridoxal 5'-phosphate synthase (EC 1.4.3.5). Genes: pdxH (ESP62_000365, A0A641AP47)
  pyridoxine 5'-phosphate + O2 = pyridoxal 5'-phosphate + H2O2 [RHEA:15149]
  pyridoxamine 5'-phosphate + O2 + H2O = pyridoxal 5'-phosphate + H2O2 + NH4(+) [RHEA:15817]
